A KEGG organism pathway
Organism: Arcobacter venerupis (Prokaryotes > Bacteria > Campylobacterota > Arcobacter)
Projected from a reference pathway through KEGG orthologs, so not all of it need apply to this organism.

Reactions:
L-Alanine <=> D-Alanine (R00401, EC 5.1.1.1). Catalysed by alanine racemase: alr (AVENP_1072), AVENP_1159.
D-Alanine => D-Alanyl-D-alanine. ATP + 2 D-Alanine <=> ADP + Orthophosphate + D-Alanyl-D-alanine (R01150, EC 6.3.2.4). Catalysed by D-alanine-D-alanine ligase: ddlA (AVENP_1029), AVENP_1874.
D-Alanine => O-D-Alanyl-poly(ribitol phosphate). ATP + D-Alanine + Poly(ribitol phosphate) <=> AMP + Diphosphate + O-D-Alanyl-poly(ribitol phosphate) (R02718, EC 6.1.1.13). Catalysed by D-alanine--poly(phosphoribitol) ligase subunit 1: dltA (AVENP_1462).
D-Glutamine => D-Glutamate. D-Glutamine + H2O <=> D-Glutamate + Ammonia (R01579, EC 3.5.1.2). Catalysed by glutaminase: glsA (AVENP_3154); phosphoribosylformylglycinamidine synthase subunit PurQ / glutaminase: purQ (AVENP_2819).
D-Glutamate => UDP-N-acetylmuramoyl-L-alanyl-D-glutamate. ATP + UDP-N-acetylmuramoyl-L-alanine + D-Glutamate <=> ADP + Orthophosphate + UDP-N-acetylmuramoyl-L-alanyl-D-glutamate (R02783, EC 6.3.2.9). Catalysed by UDP-N-acetylmuramoylalanine--D-glutamate ligase: murD (AVENP_2655).
L-Glutamate <=> D-Glutamate (R00260, EC 5.1.1.3). Catalysed by glutamate racemase: murI (AVENP_0417).
D-Phenylalanine => Phenylpyruvate. D-Phenylalanine + H2O + Quinone <=> Phenylpyruvate + Ammonia + Hydroquinone (R01374, EC 1.4.5.1). Catalysed by D-amino-acid dehydrogenase: AVENP_1036, AVENP_1157.
LL-2,6-Diaminoheptanedioate <=> meso-2,6-Diaminoheptanedioate (R02735, EC 5.1.1.7). Catalysed by diaminopimelate epimerase: dapF (AVENP_0169).
meso-2,6-Diaminoheptanedioate => L-Lysine. meso-2,6-Diaminoheptanedioate <=> L-Lysine + CO2 (R00451, EC 4.1.1.20). Catalysed by diaminopimelate decarboxylase: lysA (AVENP_2807).

Name of this pathway: D-Amino acid metabolism - Arcobacter venerupis
KEGG pathway avp00470
Class: Metabolism > Metabolism of other amino acids
